CTP biosynthesis via salvage pathway in Caloramator proteoclasticus DSM 10124

Class: Pyrimidine metabolism. Proteins placed by automatic annotation (unreviewed entries).

Sub-pathway: CTP from cytidine
Step 1 of 3: uridine/cytidine kinase (EC 2.7.1.48). Genes: udk (SAMN02746091_00888, A0A1M4VEL4)
  cytidine + ATP = CMP + ADP + H(+) [RHEA:24674]
  uridine + ATP = UMP + ADP + H(+) [RHEA:16825]
